L-methionine biosynthesis via de novo pathway in Paenilisteria rocourtiae

Class: Amino-acid biosynthesis. Proteins placed by automatic annotation (unreviewed entries).

Sub-pathway: L-homoserine from L-aspartate
Step 1 of 3: aspartate kinase (EC 2.7.2.4). Genes: DFP96_10166 (A0A4R6ZRJ1), DFP96_101604 (A0A4R6ZSH5), DFP96_103256 (A0A4V3DPY9)
  L-aspartate + ATP = 4-phospho-L-aspartate + ADP [RHEA:23776]
Step 2 of 3: aspartate-semialdehyde dehydrogenase (EC 1.2.1.11). Genes: asd (DFP96_103257, A0A4R6ZNS6)
  L-aspartate 4-semialdehyde + phosphate + NADP(+) = 4-phospho-L-aspartate + NADPH + H(+) [RHEA:24284]
Step 3 of 3: homoserine dehydrogenase (EC 1.1.1.3). Genes: DFP96_1086 (A0A4R6ZJF3)
  L-homoserine + NADP(+) = L-aspartate 4-semialdehyde + NADPH + H(+) [RHEA:15761]

Sub-pathway: L-methionine from L-homocysteine (MetE route)
Step 1 of 1: 5-methyltetrahydropteroyltriglutamate--homocysteine S-methyltransferase (EC 2.1.1.14). Genes: metE (DFP96_10426, A0A4R6ZMA8)
  5-methyltetrahydropteroyltri-L-glutamate + L-homocysteine = tetrahydropteroyltri-L-glutamate + L-methionine [RHEA:21196]

Sub-pathway: O-acetyl-L-homoserine from L-homoserine
Step 1 of 1: homoserine O-acetyltransferase (EC 2.3.1.31). Genes: metXA (DFP96_101731, A0A4V6PYQ2)
  L-homoserine + acetyl-CoA = O-acetyl-L-homoserine + CoA [RHEA:13701]
